One subsystem of KBase model GCF_001017435.1, a genome-scale metabolic model of Caldimonas brevitalea: 8 reactions and 7 genes.
The model file names no subsystems; reactions are grouped by the subsystem or pathway that their identifiers have in BiGG, VMH, KEGG or MetaCyc, so a group may be only a fragment of its pathway.

1. acetyl-CoA:3-methyl-2-oxobutanoate C-acetyltransferase (thioester-hydrolysing, carboxymethyl-forming), EC 2.3.3.13, 4.1.3.12
   H2O + Acetyl-CoA + 3-Methyl-2-oxobutanoate -> CoA + H+ + 2-Isopropylmalate  (cytosol)
   Genes: AAW51_RS09060 and AAW51_RS24900

2. 2-Isopropylmalate hydro-lyase, EC 4.2.1.33
   2-Isopropylmalate <-> H2O + 2-Isopropylmaleate  (cytosol)
   Genes: AAW51_RS07920 or AAW51_RS07915 or (AAW51_RS07915 and AAW51_RS07920)

3. 3-Isopropylmalate hydro-lyase, EC 4.2.1.33
   3-Isopropylmalate <-> H2O + 2-Isopropylmaleate  (cytosol)
   Genes: AAW51_RS07920 or AAW51_RS07915 or (AAW51_RS07920 and AAW51_RS07915)

4. (S)-2-Aceto-2-hydroxybutanoate:NADP+ oxidoreductase (isomerizing), EC 1.1.1.86, 5.4.99.3
   2-Aceto-2-hydroxybutanoate <-> (R)-3-Hydroxy-3-methyl-2-oxopentanoate  (cytosol)
   Genes: AAW51_RS09050

5. (R)-2,3-Dihydroxy-3-methylpentanoate:NADP+ oxidoreductase (isomerizing), EC 1.1.1.86
   NADP + 2,3-Dihydroxy-3-methylvalerate <-> NADPH + H+ + (R)-3-Hydroxy-3-methyl-2-oxopentanoate  (cytosol)
   Genes: AAW51_RS09050

6. 3-Isopropylmalate:NAD+ oxidoreductase, EC 1.1.1.85
   NAD + 3-Isopropylmalate <-> NADH + H+ + 2-isopropyl-3-oxosuccinate  (cytosol)
   Genes: AAW51_RS07925

7. (R)-2,3-Dihydroxy-3-methylpentanoate hydro-lyase, EC 4.2.1.9
   2,3-Dihydroxy-3-methylvalerate -> H2O + 3MOP  (cytosol)
   Genes: AAW51_RS08600

8. (R)-2,3-Dihydroxy-3-methylbutanoate:NADP+ oxidoreductase (isomerizing), EC 1.1.1.86
   NADP + 2,3-Dihydroxy-isovalerate <-> NADPH + H+ + 2-Oxo-3-hydroxyisovalerate  (cytosol)
   Genes: AAW51_RS09050

Subsystem: Valine, leucine and isoleucine biosynthesis